Pyridoxine 5'-phosphate biosynthesis in Caldithrix abyssi DSM 13497

Class: Cofactor biosynthesis. Proteins placed by automatic annotation (unreviewed entries).

Sub-pathway: pyridoxine 5'-phosphate from D-erythrose 4-phosphate
Step 3 of 5: phosphoserine transaminase (EC 2.6.1.52). Genes: serC (Calab_0451, H1XR02)
  O-phospho-L-serine + 2-oxoglutarate = 3-phosphooxypyruvate + L-glutamate [RHEA:14329]
  4-(phosphooxy)-L-threonine + 2-oxoglutarate = (R)-3-hydroxy-2-oxo-4-phosphooxybutanoate + L-glutamate [RHEA:16573]
